Organism: Zosterops hypoxanthus. Proteins placed by automatic annotation (unreviewed entries).

Sub-pathway: xanthine from guanine
Step 1 of 1: guanine deaminase (EC 3.5.4.3). Genes: Gda (ZOSHYP_R11459, A0A7L2L0A6)
  guanine + H2O + H(+) = xanthine + NH4(+) [RHEA:14665]

Pathway: guanine degradation (purine metabolism) in Zosterops hypoxanthus.
